Polyprenyl Metabolism in Nocardia nova SH22a
Subsystem of EMBL GEMs Nocardia nova SH22a, a genome-scale metabolic model of Nocardia nova SH22a. It holds 4 reactions and 1 gene.
The model file names no subsystems; reactions are grouped by the subsystem or pathway that their identifiers have in BiGG, VMH, KEGG or MetaCyc, so a group may be only a fragment of its pathway.

1. DCPDPS
   Farnesyl diphosphate + 7 Isopentenyl diphosphate → 7 Diphosphate + (E,E,E,E,E,E,E,Z,Z) Decaprenyl diphosphate  (cytosol)

2. UDPDPS2
   Isopentenyl diphosphate + (E,E,E,E,E,E,E,Z,Z) Decaprenyl diphosphate → Diphosphate + Undecaprenyl diphosphate  (cytosol)
   Genes: WP_025351938.1

3. Decaprenyl synthase, EC 2.5.1.91
   Farnesyl diphosphate + 7 Isopentenyl diphosphate → 7 Diphosphate + All trans Decaprenyl diphosphate  (cytosol)

4. Undecaprenyl-diphosphate synthase
   Isopentenyl diphosphate + All trans Decaprenyl diphosphate → Diphosphate + Undecaprenyl diphosphate  (cytosol)
   Genes: WP_025351938.1